4 hydroxyphenylacetate catabolism in Legionella steelei IMVS3376
Subsystem of EMBL GEMs Legionella steelei IMVS3376, a genome-scale metabolic model of Legionella steelei IMVS3376. It holds 7 reactions and 2 genes.
The model file names no subsystems; reactions are grouped by the subsystem or pathway that their identifiers have in BiGG, VMH, KEGG or MetaCyc, so a group may be only a fragment of its pathway.

1. 4 hydroxyphenylacetate 3 monooxygenase FADH2 (4HOXPACMOF), EC 1.14.14.9
   FADH2 + O2 + 4-Hydroxyphenylacetate => FAD + H2O + 3-4-Dihydroxyphenylacetate  (cytosol)
   Genes: WP_058510905.1

2. 3 4 dihydroxyphenylacetate 2 3 dioxygenase (DHPDO), EC 1.13.11.15
   O2 + 3-4-Dihydroxyphenylacetate => H+ + 2-Hydroxy-5-carboxymethylmuconate-Semialdehyde  (cytosol)

3. 4 carboxy 2 hydroxymuconate 6 semialdehyde dehydrogenase (CMCMSAD), EC 1.2.1.60
   H2O + NAD+ + 2-Hydroxy-5-carboxymethylmuconate-Semialdehyde => 2 H+ + NADH + 5-Carboxymethyl-2-hydroxymuconate  (cytosol)

4. 5 carboxymethyl 2 hydroxymuconate delta isomerase (CMHMI), EC 5.3.3.10
   5-Carboxymethyl-2-hydroxymuconate => 5-Carboxy-2-oxohept-3-enedioate  (cytosol)
   Genes: WP_083504002.1

5. 5 carboxy 2 oxohept 3 enedioate decarboxylation (OPTCCL)
   H+ + 5-Carboxy-2-oxohept-3-enedioate => CO2 + 2-Hydroxyhepta-2-4-dienedioate  (cytosol)

6. 2hh24dd hydratase (2HH24DDH)
   H2O + 2-Hydroxyhepta-2-4-dienedioate => 4-Hydroxy-2-ketopimelate  (cytosol)

7. 4h2kpi Lyase (4H2KPILY), EC 4.1.2.52
   4-Hydroxy-2-ketopimelate => Pyruvate + Succinic semialdehyde  (cytosol)

Genes: WP_058510905.1, WP_083504002.1